# Lipid metabolism > lipid trafficking > endoplasmic reticulum-plastid lipid transfer > TGD lipid importer complex > substrate binding component TGD2

Organism: Oryza sativa Japonica Group
Source: MapMan bin assignment (MapMan store resource 541)

Genes assigned to this bin (2):
- LOC4326407 (protein TRIGALACTOSYLDIACYLGLYCEROL 2, chloroplastic)
- LOC_Os05g15320

Identifier: 5.7.3.2.2
Parent bin: Lipid metabolism > lipid trafficking > endoplasmic reticulum-plastid lipid transfer > TGD lipid importer complex
